Regulon: Lus10016827.g targets (part 3 of 3)
Species: Linum usitatissimum
Database: PlantRegMap
Method: promoter scan with the factor's binding motif, no further support

Genes with the motif in their promoter, continued:
Lus10028960.g, Lus10028973.g, Lus10028984.g, Lus10028985.g, Lus10028990.g, Lus10028993.g, Lus10028994.g, Lus10029004.g, Lus10029011.g, Lus10029019.g, Lus10029020.g, Lus10029023.g, Lus10029024.g, Lus10029035.g, Lus10029037.g, Lus10029047.g, Lus10029068.g, Lus10029069.g, Lus10029070.g, Lus10029071.g, Lus10029080.g, Lus10029083.g, Lus10029099.g, Lus10029114.g, Lus10029128.g,
Lus10029131.g, Lus10029147.g, Lus10029151.g, Lus10029153.g, Lus10029162.g, Lus10029169.g, Lus10029191.g, Lus10029200.g, Lus10029211.g, Lus10029212.g, Lus10029220.g, Lus10029226.g, Lus10029227.g, Lus10029229.g, Lus10029232.g, Lus10029242.g, Lus10029248.g, Lus10029266.g, Lus10029273.g, Lus10029274.g, Lus10029278.g, Lus10029280.g, Lus10029283.g, Lus10029287.g, Lus10029289.g,
Lus10029296.g, Lus10029305.g, Lus10029353.g, Lus10029368.g, Lus10029370.g, Lus10029371.g, Lus10029375.g, Lus10029396.g, Lus10029420.g, Lus10029431.g, Lus10029432.g, Lus10029435.g, Lus10029444.g, Lus10029487.g, Lus10029500.g, Lus10029601.g, Lus10029602.g, Lus10029612.g, Lus10029613.g, Lus10029620.g, Lus10029637.g, Lus10029669.g, Lus10029674.g, Lus10029677.g, Lus10029678.g,
Lus10029683.g, Lus10029717.g, Lus10029718.g, Lus10029725.g, Lus10029731.g, Lus10029737.g, Lus10029760.g, Lus10029766.g, Lus10029768.g, Lus10029779.g, Lus10029806.g, Lus10029834.g, Lus10029851.g, Lus10029872.g, Lus10029889.g, Lus10029905.g, Lus10029911.g, Lus10029941.g, Lus10029944.g, Lus10029947.g, Lus10029957.g, Lus10029961.g, Lus10029963.g, Lus10029969.g, Lus10029975.g,
Lus10029991.g, Lus10029993.g, Lus10029995.g, Lus10029996.g, Lus10029997.g, Lus10030030.g, Lus10030031.g, Lus10030033.g, Lus10030034.g, Lus10030044.g, Lus10030075.g, Lus10030120.g, Lus10030129.g, Lus10030131.g, Lus10030153.g, Lus10030167.g, Lus10030190.g, Lus10030197.g, Lus10030198.g, Lus10030199.g, Lus10030211.g, Lus10030212.g, Lus10030215.g, Lus10030222.g, Lus10030225.g,
Lus10030228.g, Lus10030229.g, Lus10030239.g, Lus10030249.g, Lus10030250.g, Lus10030261.g, Lus10030273.g, Lus10030274.g, Lus10030277.g, Lus10030289.g, Lus10030295.g, Lus10030306.g, Lus10030334.g, Lus10030344.g, Lus10030346.g, Lus10030349.g, Lus10030355.g, Lus10030361.g, Lus10030365.g, Lus10030376.g, Lus10030404.g, Lus10030407.g, Lus10030420.g, Lus10030443.g, Lus10030454.g,
Lus10030470.g, Lus10030472.g, Lus10030476.g, Lus10030477.g, Lus10030485.g, Lus10030500.g, Lus10030523.g, Lus10030526.g, Lus10030530.g, Lus10030531.g, Lus10030532.g, Lus10030535.g, Lus10030536.g, Lus10030548.g, Lus10030550.g, Lus10030551.g, Lus10030556.g, Lus10030562.g, Lus10030585.g, Lus10030586.g, Lus10030600.g, Lus10030601.g, Lus10030611.g, Lus10030612.g, Lus10030615.g,
Lus10030623.g, Lus10030625.g, Lus10030629.g, Lus10030651.g, Lus10030658.g, Lus10030659.g, Lus10030665.g, Lus10030666.g, Lus10030679.g, Lus10030682.g, Lus10030694.g, Lus10030696.g, Lus10030698.g, Lus10030708.g, Lus10030723.g, Lus10030729.g, Lus10030731.g, Lus10030740.g, Lus10030758.g, Lus10030763.g, Lus10030766.g, Lus10030796.g, Lus10030808.g, Lus10030809.g, Lus10030815.g,
Lus10030823.g, Lus10030828.g, Lus10030829.g, Lus10030838.g, Lus10030861.g, Lus10030866.g, Lus10030873.g, Lus10030876.g, Lus10030878.g, Lus10030879.g, Lus10030883.g, Lus10030904.g, Lus10030936.g, Lus10030942.g, Lus10030948.g, Lus10030958.g, Lus10030976.g, Lus10030990.g, Lus10030996.g, Lus10030999.g, Lus10031003.g, Lus10031005.g, Lus10031011.g, Lus10031021.g, Lus10031038.g,
Lus10031049.g, Lus10031054.g, Lus10031069.g, Lus10031076.g, Lus10031079.g, Lus10031085.g, Lus10031087.g, Lus10031090.g, Lus10031091.g, Lus10031096.g, Lus10031100.g, Lus10031110.g, Lus10031126.g, Lus10031130.g, Lus10031196.g, Lus10031201.g, Lus10031218.g, Lus10031219.g, Lus10031239.g, Lus10031247.g, Lus10031248.g, Lus10031254.g, Lus10031267.g, Lus10031272.g, Lus10031285.g,
Lus10031288.g, Lus10031294.g, Lus10031295.g, Lus10031298.g, Lus10031306.g, Lus10031310.g, Lus10031312.g, Lus10031317.g, Lus10031318.g, Lus10031321.g, Lus10031325.g, Lus10031333.g, Lus10031342.g, Lus10031347.g, Lus10031350.g, Lus10031351.g, Lus10031353.g, Lus10031364.g, Lus10031366.g, Lus10031377.g, Lus10031387.g, Lus10031388.g, Lus10031411.g, Lus10031417.g, Lus10031421.g,
Lus10031422.g, Lus10031425.g, Lus10031429.g, Lus10031434.g, Lus10031452.g, Lus10031462.g, Lus10031476.g, Lus10031482.g, Lus10031502.g, Lus10031508.g, Lus10031509.g, Lus10031510.g, Lus10031519.g, Lus10031526.g, Lus10031529.g, Lus10031540.g, Lus10031559.g, Lus10031563.g, Lus10031571.g, Lus10031587.g, Lus10031594.g, Lus10031612.g, Lus10031619.g, Lus10031620.g, Lus10031637.g,
Lus10031644.g, Lus10031646.g, Lus10031655.g, Lus10031657.g, Lus10031672.g, Lus10031675.g, Lus10031679.g, Lus10031681.g, Lus10031685.g, Lus10031691.g, Lus10031705.g, Lus10031706.g, Lus10031712.g, Lus10031716.g, Lus10031735.g, Lus10031746.g, Lus10031757.g, Lus10031769.g, Lus10031795.g, Lus10031796.g, Lus10031818.g, Lus10031819.g, Lus10031824.g, Lus10031826.g, Lus10031827.g,
Lus10031830.g, Lus10031831.g, Lus10031835.g, Lus10031839.g, Lus10031855.g, Lus10031860.g, Lus10031866.g, Lus10031868.g, Lus10031885.g, Lus10031886.g, Lus10031888.g, Lus10031892.g, Lus10031899.g, Lus10031929.g, Lus10031936.g, Lus10031959.g, Lus10031961.g, Lus10031973.g, Lus10031977.g, Lus10031985.g, Lus10031986.g, Lus10032003.g, Lus10032024.g, Lus10032025.g, Lus10032035.g,
Lus10032039.g, Lus10032040.g, Lus10032041.g, Lus10032057.g, Lus10032062.g, Lus10032063.g, Lus10032075.g, Lus10032100.g, Lus10032128.g, Lus10032129.g, Lus10032145.g, Lus10032151.g, Lus10032160.g, Lus10032170.g, Lus10032181.g, Lus10032185.g, Lus10032187.g, Lus10032189.g, Lus10032190.g, Lus10032193.g, Lus10032194.g, Lus10032203.g, Lus10032207.g, Lus10032208.g, Lus10032231.g,
Lus10032262.g, Lus10032269.g, Lus10032289.g, Lus10032297.g, Lus10032313.g, Lus10032341.g, Lus10032342.g, Lus10032343.g, Lus10032357.g, Lus10032365.g, Lus10032378.g, Lus10032382.g, Lus10032388.g, Lus10032397.g, Lus10032405.g, Lus10032409.g, Lus10032415.g, Lus10032416.g, Lus10032428.g, Lus10032435.g, Lus10032439.g, Lus10032450.g, Lus10032485.g, Lus10032498.g, Lus10032508.g,
Lus10032521.g, Lus10032523.g, Lus10032531.g, Lus10032534.g, Lus10032536.g, Lus10032549.g, Lus10032562.g, Lus10032594.g, Lus10032611.g, Lus10032612.g, Lus10032623.g, Lus10032635.g, Lus10032640.g, Lus10032682.g, Lus10032684.g, Lus10032714.g, Lus10032720.g, Lus10032728.g, Lus10032741.g, Lus10032742.g, Lus10032764.g, Lus10032765.g, Lus10032773.g, Lus10032780.g, Lus10032798.g,
Lus10032800.g, Lus10032869.g, Lus10032897.g, Lus10032898.g, Lus10032904.g, Lus10032921.g, Lus10032922.g, Lus10032930.g, Lus10032931.g, Lus10032951.g, Lus10032955.g, Lus10032972.g, Lus10032978.g, Lus10032989.g, Lus10032993.g, Lus10032994.g, Lus10033000.g, Lus10033016.g, Lus10033020.g, Lus10033038.g, Lus10033057.g, Lus10033060.g, Lus10033061.g, Lus10033068.g, Lus10033082.g,
Lus10033083.g, Lus10033097.g, Lus10033108.g, Lus10033117.g, Lus10033129.g, Lus10033131.g, Lus10033184.g, Lus10033185.g, Lus10033242.g, Lus10033245.g, Lus10033262.g, Lus10033302.g, Lus10033307.g, Lus10033308.g, Lus10033309.g, Lus10033313.g, Lus10033325.g, Lus10033327.g, Lus10033331.g, Lus10033352.g, Lus10033380.g, Lus10033420.g, Lus10033423.g, Lus10033428.g, Lus10033446.g,
Lus10033470.g, Lus10033472.g, Lus10033489.g, Lus10033493.g, Lus10033500.g, Lus10033502.g, Lus10033504.g, Lus10033513.g, Lus10033518.g, Lus10033528.g, Lus10033563.g, Lus10033573.g, Lus10033575.g, Lus10033576.g, Lus10033579.g, Lus10033580.g, Lus10033583.g, Lus10033592.g, Lus10033599.g, Lus10033610.g, Lus10033623.g, Lus10033630.g, Lus10033644.g, Lus10033652.g, Lus10033664.g,
Lus10033665.g, Lus10033671.g, Lus10033691.g, Lus10033693.g, Lus10033698.g, Lus10033710.g, Lus10033715.g, Lus10033732.g, Lus10033748.g, Lus10033753.g, Lus10033754.g, Lus10033763.g, Lus10033784.g, Lus10033814.g, Lus10033826.g, Lus10033846.g, Lus10033859.g, Lus10033860.g, Lus10033862.g, Lus10033885.g, Lus10033893.g, Lus10033935.g, Lus10033948.g, Lus10033949.g, Lus10033955.g,
Lus10033965.g, Lus10033966.g, Lus10033969.g, Lus10033977.g, Lus10033984.g, Lus10034006.g, Lus10034010.g, Lus10034018.g, Lus10034019.g, Lus10034022.g, Lus10034052.g, Lus10034091.g, Lus10034095.g, Lus10034096.g, Lus10034104.g, Lus10034113.g, Lus10034149.g, Lus10034154.g, Lus10034156.g, Lus10034162.g, Lus10034169.g, Lus10034174.g, Lus10034175.g, Lus10034177.g, Lus10034180.g,
Lus10034181.g, Lus10034183.g, Lus10034199.g, Lus10034201.g, Lus10034211.g, Lus10034217.g, Lus10034228.g, Lus10034243.g, Lus10034252.g, Lus10034253.g, Lus10034257.g, Lus10034265.g, Lus10034276.g, Lus10034290.g, Lus10034291.g, Lus10034298.g, Lus10034313.g, Lus10034316.g, Lus10034332.g, Lus10034349.g, Lus10034352.g, Lus10034374.g, Lus10034397.g, Lus10034405.g, Lus10034441.g,
Lus10034442.g, Lus10034485.g, Lus10034492.g, Lus10034496.g, Lus10034514.g, Lus10034551.g, Lus10034554.g, Lus10034564.g, Lus10034574.g, Lus10034578.g, Lus10034590.g, Lus10034599.g, Lus10034626.g, Lus10034628.g, Lus10034643.g, Lus10034655.g, Lus10034658.g, Lus10034668.g, Lus10034688.g, Lus10034726.g, Lus10034748.g, Lus10034763.g, Lus10034771.g, Lus10034786.g, Lus10034807.g,
Lus10034830.g, Lus10034834.g, Lus10034862.g, Lus10034886.g, Lus10034892.g, Lus10034894.g, Lus10034895.g, Lus10034953.g, Lus10034958.g, Lus10034966.g, Lus10034967.g, Lus10034982.g, Lus10034995.g, Lus10035029.g, Lus10035039.g, Lus10035060.g, Lus10035088.g, Lus10035093.g, Lus10035104.g, Lus10035108.g, Lus10035130.g, Lus10035144.g, Lus10035152.g, Lus10035154.g, Lus10035173.g,
Lus10035183.g, Lus10035188.g, Lus10035194.g, Lus10035195.g, Lus10035204.g, Lus10035207.g, Lus10035216.g, Lus10035217.g, Lus10035224.g, Lus10035247.g, Lus10035258.g, Lus10035265.g, Lus10035288.g, Lus10035289.g, Lus10035308.g, Lus10035310.g, Lus10035325.g, Lus10035333.g, Lus10035335.g, Lus10035337.g, Lus10035338.g, Lus10035349.g, Lus10035353.g, Lus10035371.g, Lus10035373.g,
Lus10035386.g, Lus10035392.g, Lus10035393.g, Lus10035394.g, Lus10035405.g, Lus10035407.g, Lus10035409.g, Lus10035425.g, Lus10035449.g, Lus10035458.g, Lus10035459.g, Lus10035460.g, Lus10035472.g, Lus10035479.g, Lus10035491.g, Lus10035504.g, Lus10035512.g, Lus10035521.g, Lus10035538.g, Lus10035551.g, Lus10035554.g, Lus10035560.g, Lus10035564.g, Lus10035568.g, Lus10035602.g,
Lus10035607.g, Lus10035616.g, Lus10035642.g, Lus10035647.g, Lus10035648.g, Lus10035665.g, Lus10035685.g, Lus10035706.g, Lus10035708.g, Lus10035791.g, Lus10035889.g, Lus10035895.g, Lus10035917.g, Lus10035929.g, Lus10035944.g, Lus10035960.g, Lus10035967.g, Lus10035969.g, Lus10035976.g, Lus10035979.g, Lus10036007.g, Lus10036015.g, Lus10036030.g, Lus10036032.g, Lus10036035.g,
Lus10036036.g, Lus10036039.g, Lus10036051.g, Lus10036072.g, Lus10036105.g, Lus10036135.g, Lus10036183.g, Lus10036209.g, Lus10036210.g, Lus10036211.g, Lus10036226.g, Lus10036286.g, Lus10036301.g, Lus10036319.g, Lus10036326.g, Lus10036329.g, Lus10036348.g, Lus10036353.g, Lus10036367.g, Lus10036380.g, Lus10036382.g, Lus10036383.g, Lus10036401.g, Lus10036404.g, Lus10036406.g,
Lus10036414.g, Lus10036453.g, Lus10036457.g, Lus10036458.g, Lus10036461.g, Lus10036466.g, Lus10036469.g, Lus10036476.g, Lus10036490.g, Lus10036496.g, Lus10036503.g, Lus10036517.g, Lus10036534.g, Lus10036536.g, Lus10036540.g, Lus10036544.g, Lus10036549.g, Lus10036553.g, Lus10036557.g, Lus10036562.g, Lus10036563.g, Lus10036566.g, Lus10036579.g, Lus10036596.g, Lus10036655.g,
Lus10036666.g, Lus10036667.g, Lus10036671.g, Lus10036675.g, Lus10036677.g, Lus10036678.g, Lus10036681.g, Lus10036682.g, Lus10036686.g, Lus10036694.g, Lus10036699.g, Lus10036704.g, Lus10036707.g, Lus10036710.g, Lus10036734.g, Lus10036743.g, Lus10036754.g, Lus10036766.g, Lus10036767.g, Lus10036776.g, Lus10036797.g, Lus10036800.g, Lus10036801.g, Lus10036848.g, Lus10036851.g,
Lus10036855.g, Lus10036874.g, Lus10036877.g, Lus10036879.g, Lus10036931.g, Lus10036952.g, Lus10036958.g, Lus10036960.g, Lus10036967.g, Lus10036974.g, Lus10036991.g, Lus10036996.g, Lus10037022.g, Lus10037023.g, Lus10037024.g, Lus10037034.g, Lus10037056.g, Lus10037064.g, Lus10037084.g, Lus10037107.g, Lus10037109.g, Lus10037124.g, Lus10037129.g, Lus10037131.g, Lus10037134.g,
Lus10037145.g, Lus10037153.g, Lus10037163.g, Lus10037164.g, Lus10037172.g, Lus10037175.g, Lus10037224.g, Lus10037250.g, Lus10037255.g, Lus10037273.g, Lus10037297.g, Lus10037334.g, Lus10037375.g, Lus10037385.g, Lus10037403.g, Lus10037404.g, Lus10037418.g, Lus10037424.g, Lus10037428.g, Lus10037435.g, Lus10037438.g, Lus10037444.g, Lus10037447.g, Lus10037448.g, Lus10037450.g,
Lus10037451.g, Lus10037454.g, Lus10037458.g, Lus10037460.g, Lus10037468.g, Lus10037478.g, Lus10037479.g, Lus10037482.g, Lus10037489.g, Lus10037492.g, Lus10037496.g, Lus10037501.g, Lus10037534.g, Lus10037560.g, Lus10037567.g, Lus10037574.g, Lus10037596.g, Lus10037601.g, Lus10037611.g, Lus10037623.g, Lus10037636.g, Lus10037637.g, Lus10037638.g, Lus10037651.g, Lus10037657.g,
Lus10037670.g, Lus10037688.g, Lus10037690.g, Lus10037694.g, Lus10037698.g, Lus10037700.g, Lus10037710.g, Lus10037716.g, Lus10037717.g, Lus10037738.g, Lus10037741.g, Lus10037767.g, Lus10037786.g, Lus10037811.g, Lus10037818.g, Lus10037848.g, Lus10037855.g, Lus10037879.g, Lus10037893.g, Lus10037901.g, Lus10037920.g, Lus10037937.g, Lus10037942.g, Lus10037948.g, Lus10037953.g,
Lus10037965.g, Lus10037989.g, Lus10038003.g, Lus10038008.g, Lus10038012.g, Lus10038024.g, Lus10038026.g, Lus10038030.g, Lus10038033.g, Lus10038038.g, Lus10038042.g, Lus10038045.g, Lus10038046.g, Lus10038074.g, Lus10038077.g, Lus10038100.g, Lus10038108.g, Lus10038118.g, Lus10038179.g, Lus10038184.g, Lus10038185.g, Lus10038200.g, Lus10038205.g, Lus10038215.g, Lus10038225.g,
Lus10038229.g, Lus10038246.g, Lus10038255.g, Lus10038260.g, Lus10038304.g, Lus10038313.g, Lus10038350.g, Lus10038364.g, Lus10038365.g, Lus10038372.g, Lus10038394.g, Lus10038402.g, Lus10038403.g, Lus10038407.g, Lus10038412.g, Lus10038413.g, Lus10038414.g, Lus10038415.g, Lus10038420.g, Lus10038424.g, Lus10038426.g, Lus10038431.g, Lus10038432.g, Lus10038433.g, Lus10038435.g,
Lus10038440.g, Lus10038473.g, Lus10038494.g, Lus10038498.g, Lus10038506.g, Lus10038514.g, Lus10038519.g, Lus10038524.g, Lus10038560.g, Lus10038612.g, Lus10038646.g, Lus10038665.g, Lus10038680.g, Lus10038681.g, Lus10038682.g, Lus10038684.g, Lus10038685.g, Lus10038687.g, Lus10038696.g, Lus10038707.g, Lus10038728.g, Lus10038729.g, Lus10038738.g, Lus10038739.g, Lus10038747.g,
Lus10038750.g, Lus10038752.g, Lus10038765.g, Lus10038779.g, Lus10038783.g, Lus10038798.g, Lus10038817.g, Lus10038818.g, Lus10038823.g, Lus10038825.g, Lus10038830.g, Lus10038841.g, Lus10038850.g, Lus10038854.g, Lus10038882.g, Lus10038884.g, Lus10038888.g, Lus10038911.g, Lus10038912.g, Lus10038914.g, Lus10038915.g, Lus10038923.g, Lus10038942.g, Lus10038945.g, Lus10038953.g,
Lus10038957.g, Lus10038965.g, Lus10038977.g, Lus10038996.g, Lus10038997.g, Lus10039005.g, Lus10039016.g, Lus10039021.g, Lus10039045.g, Lus10039061.g, Lus10039064.g, Lus10039065.g, Lus10039076.g, Lus10039080.g, Lus10039094.g, Lus10039108.g, Lus10039110.g, Lus10039111.g, Lus10039119.g, Lus10039130.g, Lus10039135.g, Lus10039143.g, Lus10039151.g, Lus10039155.g, Lus10039162.g,
Lus10039173.g, Lus10039178.g, Lus10039180.g, Lus10039193.g, Lus10039203.g, Lus10039205.g, Lus10039223.g, Lus10039226.g, Lus10039234.g, Lus10039235.g, Lus10039242.g, Lus10039247.g, Lus10039248.g, Lus10039251.g, Lus10039252.g, Lus10039255.g, Lus10039263.g, Lus10039265.g, Lus10039267.g, Lus10039271.g, Lus10039277.g, Lus10039278.g, Lus10039287.g, Lus10039295.g, Lus10039300.g,
Lus10039311.g, Lus10039313.g, Lus10039317.g, Lus10039318.g, Lus10039319.g, Lus10039339.g, Lus10039340.g, Lus10039349.g, Lus10039353.g, Lus10039377.g, Lus10039415.g, Lus10039416.g, Lus10039440.g, Lus10039457.g, Lus10039465.g, Lus10039471.g, Lus10039475.g, Lus10039501.g, Lus10039518.g, Lus10039521.g, Lus10039525.g, Lus10039550.g, Lus10039556.g, Lus10039570.g, Lus10039585.g,
Lus10039588.g, Lus10039594.g, Lus10039665.g, Lus10039683.g, Lus10039688.g, Lus10039701.g, Lus10039703.g, Lus10039716.g, Lus10039721.g, Lus10039722.g, Lus10039745.g, Lus10039746.g, Lus10039759.g, Lus10039774.g, Lus10039775.g, Lus10039781.g, Lus10039793.g, Lus10039805.g, Lus10039812.g, Lus10039815.g, Lus10039816.g, Lus10039818.g, Lus10039823.g, Lus10039824.g, Lus10039840.g,
Lus10039856.g, Lus10039861.g, Lus10039872.g, Lus10039875.g, Lus10039879.g, Lus10039884.g, Lus10039887.g, Lus10039888.g, Lus10039900.g, Lus10039917.g, Lus10039929.g, Lus10039963.g, Lus10039966.g, Lus10039978.g, Lus10040006.g, Lus10040007.g, Lus10040008.g, Lus10040011.g, Lus10040030.g, Lus10040049.g, Lus10040077.g, Lus10040089.g, Lus10040123.g, Lus10040128.g, Lus10040142.g,
Lus10040147.g, Lus10040152.g, Lus10040191.g, Lus10040193.g, Lus10040203.g, Lus10040205.g, Lus10040217.g, Lus10040224.g, Lus10040230.g, Lus10040234.g, Lus10040238.g, Lus10040275.g, Lus10040279.g, Lus10040294.g, Lus10040339.g, Lus10040370.g, Lus10040371.g, Lus10040407.g, Lus10040418.g, Lus10040422.g, Lus10040436.g, Lus10040445.g, Lus10040448.g, Lus10040449.g, Lus10040450.g,
Lus10040461.g, Lus10040470.g, Lus10040471.g, Lus10040476.g, Lus10040484.g, Lus10040495.g, Lus10040497.g, Lus10040498.g, Lus10040566.g, Lus10040600.g, Lus10040615.g, Lus10040627.g, Lus10040629.g, Lus10040633.g, Lus10040634.g, Lus10040635.g, Lus10040650.g, Lus10040653.g, Lus10040658.g, Lus10040659.g, Lus10040662.g, Lus10040668.g, Lus10040672.g, Lus10040678.g, Lus10040697.g,
Lus10040700.g, Lus10040726.g, Lus10040748.g, Lus10040768.g, Lus10040783.g, Lus10040797.g, Lus10040799.g, Lus10040801.g, Lus10040804.g, Lus10040808.g, Lus10040816.g, Lus10040821.g, Lus10040858.g, Lus10040871.g, Lus10040872.g, Lus10040881.g, Lus10040889.g, Lus10040895.g, Lus10040898.g, Lus10040900.g, Lus10040902.g, Lus10040928.g, Lus10040939.g, Lus10040947.g, Lus10040952.g,
Lus10040970.g, Lus10040997.g, Lus10041002.g, Lus10041007.g, Lus10041022.g, Lus10041027.g, Lus10041044.g, Lus10041050.g, Lus10041052.g, Lus10041055.g, Lus10041060.g, Lus10041066.g, Lus10041071.g, Lus10041077.g, Lus10041079.g, Lus10041089.g, Lus10041100.g, Lus10041104.g, Lus10041108.g, Lus10041134.g, Lus10041148.g, Lus10041158.g, Lus10041167.g, Lus10041173.g, Lus10041186.g,
Lus10041206.g, Lus10041210.g, Lus10041219.g, Lus10041258.g, Lus10041267.g, Lus10041274.g, Lus10041277.g, Lus10041287.g, Lus10041294.g, Lus10041312.g, Lus10041328.g, Lus10041351.g, Lus10041352.g, Lus10041361.g, Lus10041364.g, Lus10041366.g, Lus10041386.g, Lus10041393.g, Lus10041397.g, Lus10041423.g, Lus10041433.g, Lus10041440.g, Lus10041455.g, Lus10041456.g, Lus10041459.g,
Lus10041474.g, Lus10041493.g, Lus10041494.g, Lus10041523.g, Lus10041529.g, Lus10041533.g, Lus10041543.g, Lus10041554.g, Lus10041562.g, Lus10041573.g, Lus10041601.g, Lus10041612.g, Lus10041644.g, Lus10041656.g, Lus10041657.g, Lus10041660.g, Lus10041662.g, Lus10041665.g, Lus10041673.g, Lus10041674.g, Lus10041718.g, Lus10041719.g, Lus10041722.g, Lus10041743.g, Lus10041746.g,
Lus10041749.g, Lus10041751.g, Lus10041762.g, Lus10041766.g, Lus10041780.g, Lus10041792.g, Lus10041793.g, Lus10041811.g, Lus10041845.g, Lus10041866.g, Lus10041867.g, Lus10041896.g, Lus10041897.g, Lus10041899.g, Lus10041901.g, Lus10041914.g, Lus10041915.g, Lus10041928.g, Lus10041930.g, Lus10041938.g, Lus10041939.g, Lus10041950.g, Lus10041954.g, Lus10041968.g, Lus10041974.g,
Lus10041994.g, Lus10042003.g, Lus10042009.g, Lus10042039.g, Lus10042058.g, Lus10042067.g, Lus10042069.g, Lus10042071.g, Lus10042083.g, Lus10042098.g, Lus10042099.g, Lus10042103.g, Lus10042110.g, Lus10042111.g, Lus10042116.g, Lus10042127.g, Lus10042139.g, Lus10042147.g, Lus10042154.g, Lus10042177.g, Lus10042180.g, Lus10042186.g, Lus10042189.g, Lus10042193.g, Lus10042195.g,
Lus10042214.g, Lus10042240.g, Lus10042246.g, Lus10042247.g, Lus10042262.g, Lus10042263.g, Lus10042264.g, Lus10042269.g, Lus10042273.g, Lus10042282.g, Lus10042283.g, Lus10042290.g, Lus10042316.g, Lus10042339.g, Lus10042340.g, Lus10042354.g, Lus10042358.g, Lus10042360.g, Lus10042387.g, Lus10042423.g, Lus10042431.g, Lus10042447.g, Lus10042448.g, Lus10042485.g, Lus10042499.g,
Lus10042507.g, Lus10042509.g, Lus10042511.g, Lus10042536.g, Lus10042537.g, Lus10042554.g, Lus10042558.g, Lus10042571.g, Lus10042572.g, Lus10042573.g, Lus10042575.g, Lus10042614.g, Lus10042627.g, Lus10042645.g, Lus10042672.g, Lus10042681.g, Lus10042683.g, Lus10042707.g, Lus10042713.g, Lus10042722.g, Lus10042748.g, Lus10042760.g, Lus10042768.g, Lus10042797.g, Lus10042807.g,
Lus10042810.g, Lus10042814.g, Lus10042821.g, Lus10042833.g, Lus10042836.g, Lus10042839.g, Lus10042846.g, Lus10042865.g, Lus10042870.g, Lus10042873.g, Lus10042879.g, Lus10042910.g, Lus10042915.g, Lus10042921.g, Lus10042940.g, Lus10042951.g, Lus10042982.g, Lus10043003.g, Lus10043005.g, Lus10043021.g, Lus10043022.g, Lus10043024.g, Lus10043040.g, Lus10043066.g, Lus10043070.g,
Lus10043113.g, Lus10043126.g, Lus10043137.g, Lus10043139.g, Lus10043141.g, Lus10043142.g, Lus10043150.g, Lus10043156.g, Lus10043194.g, Lus10043205.g, Lus10043206.g, Lus10043237.g, Lus10043238.g, Lus10043256.g, Lus10043279.g, Lus10043293.g, Lus10043294.g, Lus10043295.g, Lus10043300.g, Lus10043310.g, Lus10043317.g, Lus10043325.g, Lus10043342.g, Lus10043344.g, Lus10043357.g,
Lus10043360.g, Lus10043369.g, Lus10043378.g, Lus10043382.g, Lus10043384.g, Lus10043402.g, Lus10043408.g, Lus10043415.g, Lus10043421.g, Lus10043445.g, Lus10043446.g, Lus10043447.g, Lus10043448.g, Lus10043458.g, Lus10043463.g, Lus10043475.g
